Organism: Frankia alni ACN14a. Proteins placed by automatic annotation (unreviewed entries).

Sub-pathway: ppGpp from GTP
Step 1 of 2: GTP diphosphokinase (EC 2.7.6.5). Genes: relA1 (FRAAL2147, Q0RNU0)
  GTP + ATP = guanosine 3'-diphosphate 5'-triphosphate + AMP [RHEA:22088]

Pathway: ppGpp biosynthesis (purine metabolism) in Frankia alni ACN14a.
